# 30170.t000255 targets

Organism: Ricinus communis
Source: PlantRegMap
Method: promoter motif matches that lie in conserved elements or pass the FunTFBS conservation filter

Targets with a functional binding site (FunTFBS) (23):
30076.t000206, 29647.t000010, 30027.t000015, 29578.t000001, 30010.t000010, 30098.t000021, 29092.t000013, 30045.t000022, 29851.t000002, 29738.t000044, 29912.t000060, 30131.t000154, 29929.t000298, 30221.t000039, 28152.t000027, 29751.t000006, 29929.t000161, 29761.t000010, 29751.t000022, 30190.t000275, 30147.t000111, 29680.t000072, 29848.t000188

Targets with a motif in a conserved element (138):
27461.t000004, 27810.t000038, 27856.t000001, 27953.t000003, 28077.t000005, 28108.t000002, 28162.t000002, 28166.t000024, 28350.t000004, 28452.t000004, 28516.t000001, 28535.t000003, 28567.t000002, 28623.t000007, 28644.t000050, 28650.t000001, 28655.t000001, 28694.t000029, 28718.t000002, 28748.t000005, 28833.t000008, 28872.t000008, 29044.t000001, 29333.t000050, 29333.t000053,
29579.t000011, 29579.t000015, 29592.t000007, 29598.t000024, 29603.t000002, 29616.t000011, 29627.t000003, 29631.t000061, 29637.t000037, 29644.t000012, 29660.t000026, 29661.t000049, 29662.t000003, 29672.t000001, 29682.t000030, 29693.t000040, 29722.t000001, 29726.t000098, 29726.t000173, 29728.t000015, 29742.t000031, 29756.t000004, 29761.t000026, 29792.t000008, 29794.t000103,
29801.t000056, 29805.t000021, 29814.t000007, 29822.t000094, 29827.t000136, 29838.t000059, 29842.t000169, 29842.t000194, 29844.t000030, 29851.t000007, 29851.t000019, 29851.t000058, 29851.t000076, 29859.t000002, 29862.t000004, 29889.t000013, 29889.t000092, 29889.t000117, 29900.t000064, 29904.t000027, 29908.t000046, 29908.t000055, 29908.t000127, 29908.t000208, 29908.t000300,
29908.t000305, 29912.t000163, 29912.t000265, 29922.t000002, 29927.t000015, 29933.t000001, 29938.t000027, 29950.t000017, 29970.t000014, 29986.t000089, 30025.t000031, 30027.t000044, 30027.t000045, 30054.t000001, 30054.t000021, 30054.t000045, 30064.t000024, 30073.t000053, 30076.t000033, 30076.t000035, 30076.t000205, 30076.t000262, 30076.t000263, 30101.t000004, 30115.t000031,
30128.t000297, 30128.t000345, 30128.t000367, 30138.t000157, 30138.t000213, 30143.t000060, 30146.t000079, 30146.t000119, 30147.t000342, 30147.t000764, 30147.t000768, 30152.t000057, 30156.t000017, 30169.t000041, 30169.t000122, 30169.t000260, 30169.t000350, 30170.t000143, 30170.t000463, 30170.t000595, 30170.t000719, 30170.t000729, 30170.t000771, 30170.t000772, 30174.t000070,
30174.t000219, 30174.t000295, 30174.t000392, 30174.t000528, 30190.t000104, 30190.t000158, 30190.t000167, 30190.t000340, 30190.t000416, 30190.t000515, 30226.t000070, 42076.t000003, 44525.t000001
